MapMan bin: RNA biosynthesis > RNA polymerase II-dependent transcription > transcription initiation > TATA box-binding protein (TBP) regulation > TBP-associated factor (MOT1)
Species: Acer truncatum
Database: MapMan bin assignment (PLAZA 5.0)
Identifier: 15.3.3.6.2
Parent bin: RNA biosynthesis > RNA polymerase II-dependent transcription > transcription initiation > TATA box-binding protein (TBP) regulation

Genes assigned to this bin (1):
- Atru.chr2.1616
